Phytohormone action > brassinosteroid
Cardamine hirsuta, MapMan bin assignment (PLAZA 5.0)

Identifier: 11.3
Parent bin: Phytohormone action
Child terms with annotated genes: Phytohormone action > brassinosteroid > biosynthesis (7); Phytohormone action > brassinosteroid > perception and signal transduction (36); Phytohormone action > brassinosteroid > conjugation and degradation (5)

Phytohormone action > brassinosteroid > biosynthesis (7):
CARHR088460, CARHR132620, CARHR153250, CARHR160170, CARHR207590, CARHR244710, CARHR263500

Phytohormone action > brassinosteroid > perception and signal transduction (36):
- CARHR000580
- CARHR002810
- CARHR006000
- CARHR008300
- CARHR019940
- CARHR033720
- CARHR043530
- CARHR045310
- CARHR047870
- CARHR068400
- CARHR072230
- CARHR087990
- CARHR089890
- CARHR104720
- CARHR119710
- CARHR124500
- CARHR137720
- CARHR144560
- CARHR160260
- CARHR163930
- CARHR169010
- CARHR175010
- CARHR181660
- CARHR211380
- CARHR213070
- CARHR225570
- CARHR225770
- CARHR241480
- CARHR243550
- CARHR245140
- CARHR247310
- CARHR248880
- CARHR251500
- CARHR285240
- CARHR290920
- CARHR293390

Phytohormone action > brassinosteroid > conjugation and degradation (5):
CARHR017590 CARHR118790 CARHR146170 CARHR146510 CARHR239830
